Proline degradation in Moritella viscosa

Genome GCA_000953735.1 (Gammaproteobacteria); 2 of 2 orthologous groups present.

- AdhE, Succinate-semialdehyde dehydrogenase (COG1012; EC 1.2.1.16): MVIS_0032 (CED58074.1, 485 aa), MVIS_1725 (CED59698.1, 466 aa), MVIS_2508 (CED60447.1, 521 aa), MVIS_2732 (CED60661.1, 506 aa), MVIS_2874 (CED60796.1, 487 aa), MVIS_3006 (CED60923.1, 487 aa), MVIS_3119 (CED61036.1, 882 aa), MVIS_3143 (CED61060.1, 444 aa)
  (1) succinate semialdehyde + NADP(+) + H2O = succinate + NADPH + 2 H(+). (2) succinate semialdehyde + NAD(+) + H2O = succinate + NADH + 2 H(+)
- PutA, Proline dehydrogenase (COG0506; EC 1.5.5.2): MVIS_3950 (CED61839.1, 1038 aa)
  L-proline + a quinone = (S)-1-pyrroline-5-carboxylate + a quinol + H(+)
